Organism: Acetobacter vaccinii. Proteins placed by automatic annotation (unreviewed entries).

Sub-pathway: 5-aminolevulinate from glycine
Step 1 of 1: 5-aminolevulinate synthase (EC 2.3.1.37). Genes: hemA (FLP30_05845, A0A5C1YQE6)
  succinyl-CoA + glycine + H(+) = 5-aminolevulinate + CO2 + CoA [RHEA:12921]

Sub-pathway: coproporphyrinogen-III from 5-aminolevulinate
Step 1 of 4: porphobilinogen synthase (EC 4.2.1.24). Genes: hemB (FLP30_08215, A0A5C1YRJ7)
  2 5-aminolevulinate = porphobilinogen + 2 H2O + H(+) [RHEA:24064]
Step 2 of 4: hydroxymethylbilane synthase (EC 2.5.1.61). Genes: hemC (FLP30_01155, A0A5C1YM13)
  4 porphobilinogen + H2O = hydroxymethylbilane + 4 NH4(+) [RHEA:13185]
Step 4 of 4: uroporphyrinogen decarboxylase (EC 4.1.1.37). Genes: hemE (FLP30_04870, A0A5C1YPG3)
  uroporphyrinogen III + 4 H(+) = coproporphyrinogen III + 4 CO2 [RHEA:19865]

Sub-pathway: protoporphyrinogen-IX from coproporphyrinogen-III (AdoMet route)
Step 1 of 1: coproporphyrinogen dehydrogenase (EC 1.3.98.3). Genes: hemN (FLP30_04550, A0A5C1YTV1)
  coproporphyrinogen III + 2 S-adenosyl-L-methionine = protoporphyrinogen IX + 2 5'-deoxyadenosine + 2 L-methionine + 2 CO2 [RHEA:15425]

Sub-pathway: protoporphyrinogen-IX from coproporphyrinogen-III (O2 route)
Step 1 of 1: coproporphyrinogen oxidase (EC 1.3.3.3). Genes: hemF (FLP30_01110, A0A5C1YMR4)
  coproporphyrinogen III + O2 + 2 H(+) = protoporphyrinogen IX + 2 CO2 + 2 H2O [RHEA:18257]

Sub-pathway: protoporphyrin-IX from protoporphyrinogen-IX
Step 1 of 1. Genes: hemJ (FLP30_04880, A0A5C1YQU2)
  protoporphyrinogen IX + 3 A = protoporphyrin IX + 3 AH2 [RHEA:62000]

Pathway: protoporphyrin-IX biosynthesis (porphyrin-containing compound metabolism) in Acetobacter vaccinii.
